Organism: Zea mays
Source: MapMan bin assignment (MapMan store resource 537)

Genes assigned to this bin (2):
- LOC100276999 (SnRNP core Sm protein Sm-X5-like protein)
- LOC100286339 (snRNP core Sm protein Sm-X5-like protein)

MapMan bin: RNA processing > pre-RNA splicing > U2-type-intron-specific major spliceosome > U6-associated LSm accessory ribonucleoprotein complex > component LSm2
Identifier: 16.1.1.7.2
Parent bin: RNA processing > pre-RNA splicing > U2-type-intron-specific major spliceosome > U6-associated LSm accessory ribonucleoprotein complex
